Tetrahydrofolate biosynthesis in Sinorhizobium alkalisoli

Class: Cofactor biosynthesis. Proteins placed by automatic annotation (unreviewed entries).

Sub-pathway: 2-amino-4-hydroxy-6-hydroxymethyl-7,8-dihydropteridine diphosphate from 7,8-dihydroneopterin triphosphate
Step 3 of 4: dihydroneopterin aldolase (EC 4.1.2.25). Genes: A8M32_11330 (A0A1E3VER2)
  7,8-dihydroneopterin = 6-hydroxymethyl-7,8-dihydropterin + glycolaldehyde [RHEA:10540]

Sub-pathway: 7,8-dihydrofolate from 2-amino-4-hydroxy-6-hydroxymethyl-7,8-dihydropteridine diphosphate and 4-aminobenzoate
Step 1 of 2: dihydropteroate synthase (EC 2.5.1.15). Genes: A8M32_11325 (A0A1E3VCV9)
  (7,8-dihydropterin-6-yl)methyl diphosphate + 4-aminobenzoate = 7,8-dihydropteroate + diphosphate [RHEA:19949]
Step 2 of 2: tetrahydrofolate synthase (EC 6.3.2.17). Genes: A8M32_13580 (A0A1E3VBV8)
  (6S)-5,6,7,8-tetrahydrofolyl-(gamma-L-Glu)(n) + L-glutamate + ATP = (6S)-5,6,7,8-tetrahydrofolyl-(gamma-L-Glu)(n+1) + ADP + phosphate + H(+) [RHEA:10580]

Sub-pathway: 5,6,7,8-tetrahydrofolate from 7,8-dihydrofolate
Step 1 of 1: dihydrofolate reductase (EC 1.5.1.3). Genes: A8M32_27335 (A0A1E3V538)
  (6S)-5,6,7,8-tetrahydrofolate + NADP(+) = 7,8-dihydrofolate + NADPH + H(+) [RHEA:15009]

Not placed at a step:
Other members. Genes: A8M32_11335 (A0A1E3VD41)
